Trehalose biosynthesis in Nitrosomonas marina

Class: Glycan biosynthesis. Proteins placed by automatic annotation (unreviewed entries).

Other members. Genes: SAMN05216326_10786 (A0A1I0AJH7)
